Prostate cancer - Sorex fumeus (smoky shrew)
KEGG pathway sfum05215
Organism: Sorex fumeus (smoky shrew) (Eukaryotes > Animals > Mammals > Eulipotyphla)
Projected from a reference pathway through KEGG orthologs, so not all of it need apply to this organism.
Class: Human Diseases > Cancer: specific types

Interactions and regulation (reference wiring, genes placed by orthology)
Key: -> activation, -| inhibition, => induced expression, =| repressed expression, --- binding, -+- dissociation, ..> indirect effect, -/- lost interaction, ... state change.
GSTP1/130039834 [GSTP] -/- 2-Amino-1-methyl-6-phenylimidazo[4,5-b]pyridine
CDKN1B -/- the complex of CDK2 + CCNE2/CCNE1
the complex of CDK2 + CCNE2/CCNE1 phosphorylates RB1
PTEN -/- Phosphatidylinositol-3,4,5-trisphosphate
NKX3-1 -/- AKT3/AKT1/AKT2
AKT3/AKT1/AKT2 -> MDM2; CHUK/IKBKB/IKBKG; MTOR (phosphorylation)
AKT3/AKT1/AKT2 -| CASP9; BAD; FOXO1; CDKN1A; CDKN1B; GSK3B (phosphorylation)
CHUK/IKBKB/IKBKG phosphorylates NFKBIA
MDM2 -| TP53
GSK3B -| ATF4 group (ATF4, CREB1, CREB5, CREB3, CREB3L3, CREB3L4, CREB3L2, CREB3L1); CTNNB1 (phosphorylation)
ATF4 group -| CREBBP/EP300
CREBBP/EP300 -/- TP53
CTNNB1 -| CREBBP/EP300
CTNNB1 -> TCF7 group (TCF7, TCF7L1, TCF7L2, LEF1)
TCF7 group => CCND1
E2F1/E2F2/E2F3 -+- RB1
EGF group (EGF, PDGFA, PDGFB, INS, PDGFD, PDGFC, IGF1, TGFA) -> EGFR group (EGFR, FGFR1, PDGFRA, ERBB2, INSRR, IGF1R, PDGFRB, FGFR2)
EGFR group -> PIK3CA group (PIK3CA, PIK3CD, PIK3CB, PIK3R1, PIK3R2, PIK3R3); GRB2
PIK3CA group -> PDPK1; AKT3/AKT1/AKT2 via Phosphatidylinositol-3,4,5-trisphosphate
PDPK1 -> AKT3/AKT1/AKT2 (phosphorylation)
GRB2 -> SOS1/SOS2
SOS1/SOS2 -> HRAS/KRAS/NRAS
HRAS/KRAS/NRAS -> BRAF/RAF1/ARAF
BRAF/RAF1/ARAF -> MAP2K1/MAP2K2 (phosphorylation)
MAP2K1/MAP2K2 -> MAPK1/MAPK3 (phosphorylation)
MAPK1/MAPK3 ..> AR
NFKB1/RELA -+- NFKBIA
NFKB1/RELA => BCL2
Dihydrotestosterone -> the complex of AR + HSP90AA1/HSP90AB1/HSP90B1
the complex of AR + HSP90AA1/HSP90AB1/HSP90B1 -> AR
Testosterone -> the complex of AR + HSP90AA1/HSP90AB1/HSP90B1
Progesterone/Flutamide/Estradiol-17beta -> the complex of AR + HSP90AA1/HSP90AB1/HSP90B1

Genes
PIK3CA (130020125): (RefSeq) phosphatidylinositol 4,5-bisphosphate 3-kinase catalytic subunit alpha isoform [K00922; EC 2.7.1.153]
PIK3CD (130020360): (RefSeq) phosphatidylinositol 4,5-bisphosphate 3-kinase catalytic subunit delta isoform isoform X1 [K00922; EC 2.7.1.153]
PIK3CB (130030750): (RefSeq) phosphatidylinositol 4,5-bisphosphate 3-kinase catalytic subunit beta isoform [K00922; EC 2.7.1.153]
PTEN (130029799): (RefSeq) phosphatidylinositol 3,4,5-trisphosphate 3-phosphatase and dual-specificity protein phosphatase PTEN [K01110; EC 3.1.3.16, 3.1.3.48, 3.1.3.67]
PLAT (130026166): (RefSeq) tissue-type plasminogen activator isoform X1 [K01343; EC 3.4.21.68]
PLAU (130022699): (RefSeq) urokinase-type plasminogen activator [K01348; EC 3.4.21.73]
130024323: stromelysin-1-like [K01394; EC 3.4.24.17]
MMP9 (130030082): (RefSeq) matrix metalloproteinase-9 [K01403; EC 3.4.24.35]
CTNNB1 (130037347): catenin beta 1 [K02105]
BAD (130039811): Bcl-2-antagonist of cell death [K02158]
BCL2 (130016316): apoptosis regulator Bcl-2 [K02161]
CDK2 (130029159): (RefSeq) cyclin-dependent kinase 2 isoform X1 [K02206; EC 2.7.11.22]
NFKB1 (130023569): nuclear factor NF-kappa-B p105 subunit [K02580]
TCF7 (130032858): transcription factor 7 [K02620]
PIK3R1 (130021713): (RefSeq) phosphatidylinositol 3-kinase regulatory subunit alpha isoform X1 [K02649]
PIK3R2 (130028969): (RefSeq) phosphatidylinositol 3-kinase regulatory subunit beta [K02649]
PIK3R3 (130039072): (RefSeq) phosphatidylinositol 3-kinase regulatory subunit gamma [K02649]
HRAS (130039909): GTPase HRas isoform X1 [K02833]
GSK3B (130018567): (RefSeq) glycogen synthase kinase-3 beta isoform X1 [K03083; EC 2.7.11.26]
SOS1 (130038759): son of sevenless homolog 1 isoform X1 [K03099]
SOS2 (130041980): son of sevenless homolog 2 isoform X1 [K03099]
HSP90AA1 (130023196): (RefSeq) heat shock protein HSP 90-alpha [K04079]
HSP90AB1 (130034565): (RefSeq) heat shock protein HSP 90-beta [K04079]
EGF (130025976): epidermal growth factor [K04357]
PDGFA (130036457): platelet-derived growth factor subunit A [K04359]
EGFR (130045209): (RefSeq) epidermal growth factor receptor isoform X1 [K04361; EC 2.7.10.1]
FGFR1 (130026085): (RefSeq) fibroblast growth factor receptor 1 isoform X1 [K04362; EC 2.7.10.1]
PDGFRA (130020701): (RefSeq) platelet-derived growth factor receptor alpha [K04363; EC 2.7.10.1]
GRB2 (130045178): growth factor receptor-bound protein 2 [K04364]
BRAF (130032457): serine/threonine-protein kinase B-raf isoform X1 [K04365; EC 2.7.11.1]
RAF1 (130037521): RAF proto-oncogene serine/threonine-protein kinase isoform X1 [K04366; EC 2.7.11.1]
MAP2K1 (130035238): dual specificity mitogen-activated protein kinase kinase 1 isoform X1 [K04368; EC 2.7.12.2]
MAP2K2 (130028914): (RefSeq) dual specificity mitogen-activated protein kinase kinase 2 [K04369; EC 2.7.12.2]
MAPK1 (130029757): mitogen-activated protein kinase 1 [K04371; EC 2.7.11.24]
MAPK3 (130045948): mitogen-activated protein kinase 3 isoform X1 [K04371; EC 2.7.11.24]
ATF4 (130044847): cyclic AMP-dependent transcription factor ATF-4 [K04374]
IL1R2 (130035789): interleukin 1 receptor type II [K04387]
CASP9 (130031826): (RefSeq) caspase-9 [K04399; EC 3.4.22.62]
TP53 (130024222): tumor protein p53 [K04451]
AKT3 (130016552): (RefSeq) RAC-gamma serine\/threonine-protein kinase isoform X1 [K04456; EC 2.7.11.1]
AKT1 (130023234): (RefSeq) RAC-alpha serine\/threonine-protein kinase [K04456; EC 2.7.11.1]
AKT2 (130043398): (RefSeq) RAC-beta serine\/threonine-protein kinase [K04456; EC 2.7.11.1]
CHUK (130029727): (RefSeq) inhibitor of nuclear factor kappa-B kinase subunit alpha [K04467; EC 2.7.11.10]
TCF7L1 (130026040): transcription factor 7-like 1 [K04490]
TCF7L2 (130029493): transcription factor 7-like 2 [K04491]
LEF1 (130023479): lymphoid enhancer-binding factor 1 [K04492]
CREBBP (130042782): (RefSeq) CREB-binding protein isoform X1 [K04498; EC 2.3.1.48]
EP300 (130044883): (RefSeq) histone acetyltransferase p300 [K04498; EC 2.3.1.48]
CCND1 (130039843): G1/S-specific cyclin-D1 [K04503]
INS (130039917): insulin [K04526]
GRM1 (130034562): metabotropic glutamate receptor 1 [K04603]
GRM5 (130023943): metabotropic glutamate receptor 5 [K04604]
NFKBIA (130041473): (RefSeq) NF-kappa-B inhibitor alpha [K04734]
RELA (130040016): transcription factor p65 [K04735]
ERBB2 (130035985): (RefSeq) receptor tyrosine-protein kinase erbB-2 [K05083; EC 2.7.10.1]
INSRR (130031724): (RefSeq) insulin receptor-related protein [K05086; EC 2.7.10.1]
IGF1R (130033143): (RefSeq) insulin-like growth factor 1 receptor [K05087; EC 2.7.10.1]
PDGFRB (130032943): (RefSeq) platelet-derived growth factor receptor beta [K05089; EC 2.7.10.1]
FGFR2 (130029520): (RefSeq) fibroblast growth factor receptor 2 isoform X1 [K05093; EC 2.7.10.1]
PDGFD (130024334): platelet derived growth factor C/D [K05450]
PDGFC (130028265): platelet derived growth factor C/D [K05450]
IGF1 (130026854): insulin-like growth factor 1 [K05459]
CREB1 (130020896): cyclic AMP-responsive element-binding protein 1 isoform X1 [K05870]
PDPK1 (130042951): (RefSeq) 3-phosphoinositide-dependent protein kinase 1 [K06276; EC 2.7.11.1]
RB1 (130019128): retinoblastoma-associated protein [K06618]
E2F3 (130040404): transcription factor E2F3 [K06620]
CDKN1B (130026343): cyclin-dependent kinase inhibitor 1B [K06624]
CDKN1A (130044692): cyclin-dependent kinase inhibitor 1A [K06625]
CCNE2 (130020301): G1/S-specific cyclin-E1 [K06626]
CCNE1 (130043764): G1/S-specific cyclin-E1 [K06626]
MDM2 (130038955): (RefSeq) E3 ubiquitin-protein ligase Mdm2 isoform X1 [K06643; EC 2.3.2.27]
FOXO1 (130034586): forkhead box protein O1 [K07201]
MTOR (130020247): (RefSeq) serine/threonine-protein kinase mTOR [K07203; EC 2.7.11.1]
IKBKB (130026074): (RefSeq) inhibitor of nuclear factor kappa-B kinase subunit beta [K07209; EC 2.7.11.10]
IKBKG (130017945): inhibitor of nuclear factor kappa-B kinase subunit gamma [K07210]
KRAS (130042439): GTPase KRas isoform X1 [K07827]
NRAS (130015763): GTPase NRas [K07828]
AR (130038066): androgen receptor [K08557]
TGFA (130035079): transforming growth factor, alpha [K08774]
ARAF (130036768): serine/threonine-protein kinase A-Raf [K08845; EC 2.7.11.1]
CREB5 (130027313): cyclic AMP-responsive element-binding protein 5 isoform X1 [K09047]
CREB3 (130026323): cyclic AMP-responsive element-binding protein 3 [K09048]
CREB3L3 (130028912): cyclic AMP-responsive element-binding protein 3-like protein 3 isoform X1 [K09048]
CREB3L4 (130031452): cyclic AMP-responsive element-binding protein 3-like protein 4 [K09048]
CREB3L2 (130032444): cyclic AMP-responsive element-binding protein 3-like protein 2 isoform X1 [K09048]
CREB3L1 (130038985): cyclic AMP-responsive element-binding protein 3-like protein 1 [K09048]
ZEB1 (130016617): zinc finger homeobox protein 1 [K09299]
NKX3-1 (130028091): homeobox protein Nkx-3.1 [K09348]
E2F2 (130032028): transcription factor E2F2 [K09389]
ERG (130028627): transcriptional regulator ERG [K09435]
HSP90B1 (130024004): (RefSeq) endoplasmin [K09487]
TMPRSS2 (130028723): (RefSeq) transmembrane protease serine 2 [K09633; EC 3.4.21.122]
SRD5A2 (130036678): (RefSeq) 3-oxo-5-alpha-steroid 4-dehydrogenase 2 [K12344; EC 1.3.1.22]
130025180: folate receptor [K13649]
FOLH1 (130024005): (RefSeq) glutamate carboxypeptidase 2 isoform X1 [K14592; EC 3.4.17.21]
SLC19A1 (130028747): solute carrier family 19 (folate transporter), member 1 [K14609]
SLC46A1 (130035274): MFS transporter, PCFT/HCP family, solute carrier family 46 (folate transporter), member 1 [K14613]
ETV5 (130030223): ets translocation variant 5 [K15593]
SPINT1 (130041816): Kunitz-type protease inhibitor 1 [K15619]
PDGFB (130044770): platelet-derived growth factor subunit B [K17386]
E2F1 (130030292): transcription factor E2F1 [K17454]
130039834: glutathione S-transferase P [K23790; EC 2.5.1.18]
GSTP1 (130039836): (RefSeq) glutathione S-transferase P [K23790; EC 2.5.1.18]
